Organism: Saccharobesus litoralis CCB-QB4, genome GCF_003063625.1 (Gammaproteobacteria); 10 of 18 orthologous groups of one pathway present.

- GlpA, Glycerol-3-phosphate dehydrogenase (COG0578; EC 1.1.5.3): C2869_RS05535 (WP_108602008.1, 497 aa)
  a quinone + sn-glycerol 3-phosphate = dihydroxyacetone phosphate + a quinol
- GpsA, Glycerol-3-phosphate dehydrogenase (COG0240; EC 1.1.1.94): C2869_RS08755 (WP_108602573.1, 335 aa)
  (1) sn-glycerol 3-phosphate + NAD(+) = dihydroxyacetone phosphate + NADH + H(+). (2) sn-glycerol 3-phosphate + NADP(+) = dihydroxyacetone phosphate + NADPH + H(+)
- LldD, Isopentenyl-diphosphate delta-isomerase (COG1304; EC 5.3.3.2): C2869_RS06880 (WP_108602249.1, 379 aa)
  isopentenyl diphosphate = dimethylallyl diphosphate
- Dxr, 1-deoxy-D-xylulose 5-phosphate reductoisomerase (COG0743; EC 1.1.1.267): C2869_RS17740 (WP_108604211.1, 398 aa)
  2-C-methyl-D-erythritol 4-phosphate + NADP(+) = 1-deoxy-D-xylulose 5-phosphate + NADPH + H(+)
- IspA, Geranylgeranyl pyrophosphate synthase (COG0142; EC 2.5.1.10): C2869_RS00970 (WP_228710732.1, 302 aa), C2869_RS20865 (WP_108604748.1, 323 aa)
  isopentenyl diphosphate + (2E)-geranyl diphosphate = (2E,6E)-farnesyl diphosphate + diphosphate
- IspD, 2-C-methyl-D-erythritol 4-phosphate cytidylyltransferase (COG1211; EC 2.7.7.60): C2869_RS14570 (WP_108603636.1, 235 aa)
  2-C-methyl-D-erythritol 4-phosphate + CTP + H(+) = 4-CDP-2-C-methyl-D-erythritol + diphosphate
- IspE, 4-diphosphocytidyl-2-C-methyl-D-erythritol 2-phosphate synthase (COG1947; EC 2.7.1.148): C2869_RS15205 (WP_108603773.1, 284 aa)
  4-CDP-2-C-methyl-D-erythritol + ATP = 4-CDP-2-C-methyl-D-erythritol 2-phosphate + ADP + H(+)
- IspF, 2-C-methyl-D-erythritol 2,4-cyclodiphosphate synthase (COG0245; EC 4.6.1.12): C2869_RS14575 (WP_108605070.1, 157 aa)
  4-CDP-2-C-methyl-D-erythritol 2-phosphate = 2-C-methyl-D-erythritol 2,4-cyclic diphosphate + CMP
- IspG, 4-hydroxy-3-methylbut-2-enyl diphosphate synthase IspG/GcpE (COG0821; EC 1.17.7.1;EC 1.17.7.3): C2869_RS18155 (WP_108604280.1, 371 aa)
  (2E)-4-hydroxy-3-methylbut-2-enyl diphosphate + 2 oxidized [2Fe-2S]-[ferredoxin] + H2O = 2-C-methyl-D-erythritol 2,4-cyclic diphosphate + 2 reduced [2Fe-2S]-[ferredoxin] + H(+); (2E)-4-hydroxy-3-methylbut-2-enyl diphosphate + oxidized [flavodoxin] + H2O + 2 H(+) = 2-C-methyl-D-erythritol 2,4-cyclic diphosphate + reduced [flavodoxin]
- IspH, 4-Hydroxy-3-methylbut-2-enyl diphosphate reductase IspH (COG0761; EC 1.17.7.4): C2869_RS19985 (WP_108604594.1, 309 aa)
  (1) isopentenyl diphosphate + 2 oxidized [2Fe-2S]-[ferredoxin] + H2O = (2E)-4-hydroxy-3-methylbut-2-enyl diphosphate + 2 reduced [2Fe-2S]-[ferredoxin] + 2 H(+). (2) dimethylallyl diphosphate + 2 oxidized [2Fe-2S]-[ferredoxin] + H2O = (2E)-4-hydroxy-3-methylbut-2-enyl diphosphate + 2 reduced [2Fe-2S]-[ferredoxin] + 2 H(+)
Not found in this genome: DAK1 (COG2376), GldA (COG0371), PksG (COG3425), HMG1 (COG1257), ERG12 (COG1577), ERG8 (COG3890), MVD1 (COG3407), Idi (COG1443)

Pathway or system: Isoprenoid biosynthesis.
